IMP biosynthesis via de novo pathway in Candidatus Francisella endociliophora

Class: Purine metabolism. Proteins placed by automatic annotation (unreviewed entries).

Sub-pathway: IMP from 5-formamido-1-(5-phospho-D-ribosyl)imidazole-4-carboxamide
Step 1 of 1: IMP cyclohydrolase (EC 3.5.4.10); phosphoribosylaminoimidazolecarboxamide formyltransferase (EC 2.1.2.3). Genes: purH (LO80_07105, A0A097EQD6)
  IMP + H2O = 5-formamido-1-(5-phospho-D-ribosyl)imidazole-4-carboxamide [RHEA:18445]
  (6R)-10-formyltetrahydrofolate + 5-amino-1-(5-phospho-beta-D-ribosyl)imidazole-4-carboxamide = 5-formamido-1-(5-phospho-D-ribosyl)imidazole-4-carboxamide + (6S)-5,6,7,8-tetrahydrofolate [RHEA:22192]

Sub-pathway: N(1)-(5-phospho-D-ribosyl)glycinamide from 5-phospho-alpha-D-ribose 1-diphosphate
Step 1 of 2: amidophosphoribosyltransferase (EC 2.4.2.14). Genes: purF (LO80_05795, A0A097EPN0)
  5-phospho-beta-D-ribosylamine + L-glutamate + diphosphate = 5-phospho-alpha-D-ribose 1-diphosphate + L-glutamine + H2O [RHEA:14905]

Sub-pathway: N(2)-formyl-N(1)-(5-phospho-D-ribosyl)glycinamide from N(1)-(5-phospho-D-ribosyl)glycinamide (10-formyl THF route)
Step 1 of 1: phosphoribosylglycinamide formyltransferase 1 (EC 2.1.2.2). Genes: purN (LO80_04450, A0A097EP00)
  N(1)-(5-phospho-beta-D-ribosyl)glycinamide + (6R)-10-formyltetrahydrofolate = N(2)-formyl-N(1)-(5-phospho-beta-D-ribosyl)glycinamide + (6S)-5,6,7,8-tetrahydrofolate + H(+) [RHEA:15053]

Sub-pathway: N(2)-formyl-N(1)-(5-phospho-D-ribosyl)glycinamide from N(1)-(5-phospho-D-ribosyl)glycinamide (formate route)
Step 1 of 1: phosphoribosylglycinamide formyltransferase 2 (EC 6.3.1.21). Genes: purT (LO80_06215, A0A097ERV8)
  N(1)-(5-phospho-beta-D-ribosyl)glycinamide + formate + ATP = N(2)-formyl-N(1)-(5-phospho-beta-D-ribosyl)glycinamide + ADP + phosphate + H(+) [RHEA:24829]

Sub-pathway: 5-amino-1-(5-phospho-D-ribosyl)imidazole from N(2)-formyl-N(1)-(5-phospho-D-ribosyl)glycinamide
Step 1 of 2: phosphoribosylformylglycinamidine synthase (EC 6.3.5.3). Genes: purL (LO80_05790, A0A097EPQ6)
  N(2)-formyl-N(1)-(5-phospho-beta-D-ribosyl)glycinamide + L-glutamine + ATP + H2O = 2-formamido-N(1)-(5-O-phospho-beta-D-ribosyl)acetamidine + L-glutamate + ADP + phosphate + H(+) [RHEA:17129]
Step 2 of 2: phosphoribosylformylglycinamidine cyclo-ligase (EC 6.3.3.1). Genes: purM (LO80_04460, A0A097ENZ9)
  2-formamido-N(1)-(5-O-phospho-beta-D-ribosyl)acetamidine + ATP = 5-amino-1-(5-phospho-beta-D-ribosyl)imidazole + ADP + phosphate + H(+) [RHEA:23032]

Sub-pathway: 5-amino-1-(5-phospho-D-ribosyl)imidazole-4-carboxylate from 5-amino-1-(5-phospho-D-ribosyl)imidazole (N5-CAIR route)
Step 1 of 2: 5-(carboxyamino)imidazole ribonucleotide synthase (EC 6.3.4.18). Genes: purK (LO80_04440, A0A097ENZ8)
  5-amino-1-(5-phospho-beta-D-ribosyl)imidazole + hydrogencarbonate + ATP = 5-carboxyamino-1-(5-phospho-D-ribosyl)imidazole + ADP + phosphate + 2 H(+) [RHEA:19317]
Step 2 of 2: 5-(carboxyamino)imidazole ribonucleotide mutase (EC 5.4.99.18). Genes: purE (LO80_04445, A0A097EP01)
  5-carboxyamino-1-(5-phospho-D-ribosyl)imidazole + H(+) = 5-amino-1-(5-phospho-D-ribosyl)imidazole-4-carboxylate [RHEA:13193]

Sub-pathway: 5-amino-1-(5-phospho-D-ribosyl)imidazole-4-carboxamide from 5-amino-1-(5-phospho-D-ribosyl)imidazole-4-carboxylate
Step 1 of 2: phosphoribosylaminoimidazolesuccinocarboxamide synthase (EC 6.3.2.6); phosphoribosylamine--glycine ligase (EC 6.3.4.13). Genes: purD (LO80_04455, A0A097ENZ7)
  5-amino-1-(5-phospho-D-ribosyl)imidazole-4-carboxylate + L-aspartate + ATP = (2S)-2-[5-amino-1-(5-phospho-beta-D-ribosyl)imidazole-4-carboxamido]succinate + ADP + phosphate + 2 H(+) [RHEA:22628]
  5-phospho-beta-D-ribosylamine + glycine + ATP = N(1)-(5-phospho-beta-D-ribosyl)glycinamide + ADP + phosphate + H(+) [RHEA:17453]
Step 2 of 2: adenylosuccinate lyase (EC 4.3.2.2). Genes: LO80_05765 (A0A097ERV6)
  N(6)-(1,2-dicarboxyethyl)-AMP = fumarate + AMP [RHEA:16853]
  (2S)-2-[5-amino-1-(5-phospho-beta-D-ribosyl)imidazole-4-carboxamido]succinate = 5-amino-1-(5-phospho-beta-D-ribosyl)imidazole-4-carboxamide + fumarate [RHEA:23920]
